10q22q23 copy number variation
Organism: Danio rerio. WikiPathways WP5402.
This pathway was inferred from Homo sapiens pathway WP5402.gpml (WP5402_r140041) with a 81.0% conversion rate.
Classified as: chromosomal deletion syndrome; disease pathway; chromosomal duplication syndrome

10q22q23 copy number variation syndrome is a rare genetic syndrome caused by a deletion or duplication in the region 10q22q23 of chromosome 10. The exact position (chr10:82,045,472-88,931,651, GRCh37) was taken from Kirov et al. 2014 and literature cited there. Patients usually suffer from developmental delay and psychiatric disorders as well as facial dyspmorphisms, and cardiac abnormalities.

How the pathway is wired (the order is not curated; it follows the arrows of the diagram):
1. dydc2 binds sh3gl3a (PMID 19545932)
2. dydc2 binds RSPH1:rsph3:rsph9:2xrsph4a:rsph14:dnajb13:ropn1l:nme5:iqub:Axonemal radial spoke complex 1 (RS1):dydc2 complex (PMID 23993197)
3. RSPH1:rsph3:rsph9:2xrsph4a:rsph14:dnajb13:ropn1l:nme5:iqub:Axonemal radial spoke complex 1 (RS1):dydc2 complex leads to Spermatogenesis
4. dydc2 leads to Unknown function
5. PRXL2A inhibits [MAPK signaling pathway] (PMID 26438880)
6. tspan14 stimulates adam10b (PMID 26668317, 23035126, 26686862)
7. sh2d4bb leads to Unknown function possibly involved in T-cell signaling
8. nrg3b stimulates erbb4b (PMID 9275162)
9. GHITM inhibits afg3l2 (PMID 36321428)
10. C10orf99 binds GPR15 (PMID 28900043, 28936214)
11. cdh23 binds SUSD2 (PMID 25351403)
12. cdh23 stimulates MAS1 (PMID 35704588)
13. lrit2 leads to Unknown function
14. lrit1b leads to Unknown function
15. mat1a needs Mg²⁺
16. mat1a needs K⁺
17. (ATP, H₂O, L-methionine) is converted to (Diphosphate, Phosphate, S-adenosyl-L-methionine) (catalysed by mat1a; Rhea 21080; PMID 10677294)
18. tnfsf11 stimulates nfkb1 (inhibited by PRXL2A; PMID 19951071)
19. K⁺ leads to K⁺ [mitochondria] (catalysed by GHITM; PMID 36321428)
20. Ca²⁺ [mitochondria] leads to Ca²⁺ (catalysed by GHITM; PMID 36321428, 35912435)
21. H⁺ [mitochondria] leads to H⁺ (catalysed by GHITM; PMID 36321428)
22. sirt4 inhibits glud1a (PMID 16959573)
23. ccser2a leads to Unknown function likely microtubule binding
24. grid1a binds L-glutamate
25. L-glutamate is converted to 2-oxoglutarate (catalysed by glud1a; Rhea 15133; PMID 11032875)
26. wapla binds pds5a:pds5b:wapla complex (PMID 26895425)
27. pds5a:pds5b:wapla complex stimulates smc3:stag1a:rad21a:Nuclear mitotic cohesin complex:smc1al complex (PMID 31577909, 26895425)
28. opn4b binds 11-cis-Retinaldehyde (PMID 15674244)
29. ldb3b binds zgc:165653 (actn2a) (PMID 10391924)
30. ldb3b binds PKA (PMID 23996002)
31. ldb3b binds PKC (PMID 10391924)
32. bmpr1ab modifies bmp2b (PMID 11263668)
33. bmpr1ab modifies sf3b4 (PMID 15351706)
34. bmpr1ab binds zmynd11 (PMID 9663660)
35. bmpr1ab inhibits [WNT signaling] (PMID 15090551)
36. mmrn2b inhibits vegfaa (PMID 22020326)
37. sncga binds bub1ba (PMID 14576821)
38. ADIRF stimulates PPARG (PMID 23239344)
39. ADIRF stimulates cebpa (PMID 23239344)
40. FAM25A leads to Unknown function
41. SHLD2 binds zgc:101664 (shld3):SHLD1:mad2l2:Shieldin complex:SHLD2 complex (PMID 29656893, 29789392)
42. Retinal is converted to 11-cis-Retinaldehyde (catalysed by rgra; PMID 7947717, 10037690)

Also drawn, without a connecting line: LINC00858; MIR346

Members (53): rsph1, rsph3, rsph9, rsph4a, rsph14, dnajb13, ropn1l, nme5, iqub, dydc2, shld3, mmrn2b, pds5a, ccser2a, sh2d4bb, actn2a, cebpa, sncga, bub1ba, susd2, smc3, bmpr1ab, stag1a, ghitm, tspan14, glud1a, rad21a, mat1a, erbb4b, lrit1b, smc1al, nrg3b, mad2l2, opn4b, sirt4, zmynd11, ldb3b, wapla, shld2, bmp2b, vegfaa, sf3b4, afg3l2, pparg, sh3gl3a, grid1a, adam10b, rgra, tnfsf11, lrit2, nfkb1, pds5b, cdh23

Compounds: K⁺ (CHEBI:29103), Ca²⁺ (CHEBI:29108), L-glutamate (ChEBI 29985), H⁺ (CHEBI:15378), ATP (ChEBI 30616), H₂O (ChEBI 15377), L-methionine (ChEBI 57844), 11-cis-Retinaldehyde (HMDB0002152), 2-oxoglutarate (ChEBI 16810), Retinal (HMDB0001358), Mg²⁺ (CHEBI:18420), Diphosphate (ChEBI 33019), Phosphate (ChEBI 43474), S-adenosyl-L-methionine (ChEBI 59789)

Linked pathways: WNT signaling; MAPK signaling pathway
Diagram labels: dark; light
Notes on components:
- Axonemal radial spoke complex 1 (RS1): complex portal
- 11-cis-Retinaldehyde: 11-cis-retinal
- Retinal: all-trans-retinal
References:
- Jouannet S et al. (2016) TspanC8 tetraspanins differentially regulate the cleavage of ADAM10 substrates, Notch activation and ADAM10 membrane compartmentalization. Cell Mol Life Sci. PMID 26686862
- Nickel J et al. (2001) The crystal structure of the BMP-2:BMPR-IA complex and the generation of BMP-2 antagonists. J Bone Joint Surg Am. PMID 11263668
- Gupta R et al. (2018) DNA Repair Network Analysis Reveals Shieldin as a Key Regulator of NHEJ and PARP Inhibitor Sensitivity. Cell. PMID 29656893
- Austin S et al. (2022) TMBIM5 is the Ca(2+) /H(+) antiporter of mammalian mitochondria. EMBO Rep. PMID 36321428
- Li S et al. (2009) Interaction of SH3P13 and DYDC1 protein: a germ cell component that regulates acrosome biogenesis during spermiogenesis. Eur J Cell Biol. PMID 19545932
- Lin C et al. (2013) Cypher/ZASP is a novel A-kinase anchoring protein. J Biol Chem. PMID 23996002
- Chamberlin ME et al. (2000) Methionine adenosyltransferase I/III deficiency: novel mutations and clinical variations. Am J Hum Genet. PMID 10677294
- Guo F et al. (2015) Adipocyte-derived PAMM suppresses macrophage inflammation by inhibiting MAPK signalling. Biochem J. PMID 26438880
- Suply T et al. (2017) A natural ligand for the orphan receptor GPR15 modulates lymphocyte recruitment to epithelia. Sci Signal. PMID 28900043
- Nishanian TG et al. (2004) Interaction of the BMPR-IA tumor suppressor with a developmentally relevant splicing factor. Biochem Biophys Res Commun. PMID 15351706
- Zhang D et al. (1997) Neuregulin-3 (NRG3): a novel neural tissue-enriched protein that binds and activates ErbB4. Proc Natl Acad Sci U S A. PMID 9275162
- Zhou Q et al. (1999) Cypher, a striated muscle-restricted PDZ and LIM domain-containing protein, binds to alpha-actinin-2 and protein kinase C. J Biol Chem. PMID 10391924
- Noy PJ et al. (2016) TspanC8 Tetraspanins and A Disintegrin and Metalloprotease 10 (ADAM10) Interact via Their Extracellular Regions: EVIDENCE FOR DISTINCT BINDING MECHANISMS FOR DIFFERENT TspanC8 PROTEINS. J Biol Chem. PMID 26668317
- Plaitakis A et al. (2000) Nerve tissue-specific (GLUD2) and housekeeping (GLUD1) human glutamate dehydrogenases are regulated by distinct allosteric mechanisms: implications for biologic function. J Neurochem. PMID 11032875
- Patron M et al. (2022) Regulation of mitochondrial proteostasis by the proton gradient. EMBO J. PMID 35912435
- Pan W et al. (2014) CSBF/C10orf99, a novel potential cytokine, inhibits colon cancer cell growth through inducing G1 arrest. Sci Rep. PMID 25351403
- Melyan Z et al. (2005) Addition of human melanopsin renders mammalian cells photoresponsive. Nature. PMID 15674244
- Tomida J et al. (2018) FAM35A associates with REV7 and modulates DNA damage responses of normal and BRCA1-defective cells. EMBO J. PMID 29789392
- Hao W et al. (1999) The endogenous chromophore of retinal G protein-coupled receptor opsin from the pigment epithelium. J Biol Chem. PMID 10037690
- Ni Y et al. (2013) A Novel pro-adipogenesis factor abundant in adipose tissues and over-expressed in obesity acts upstream of PPARγ and C/EBPα. J Bioenerg Biomembr. PMID 23239344
- Kurozumi K et al. (1998) BRAM1, a BMP receptor-associated molecule involved in BMP signalling. Genes Cells. PMID 9663660
- Xu Y et al. (2010) PAMM: a redox regulatory protein that modulates osteoclast differentiation. Antioxid Redox Signal. PMID 19951071
- Shen D et al. (1994) A human opsin-related gene that encodes a retinaldehyde-binding protein. Biochemistry. PMID 7947717
- Lorenzon E et al. (2012) MULTIMERIN2 impairs tumor angiogenesis and growth by interfering with VEGF-A/VEGFR2 pathway. Oncogene. PMID 22020326
- Yatskevich S et al. (2019) Organization of Chromosomal DNA by SMC Complexes. Annu Rev Genet. PMID 31577909
- Beckouët F et al. (2016) Releasing Activity Disengages Cohesin's Smc3/Scc1 Interface in a Process Blocked by Acetylation. Mol Cell. PMID 26895425
- Kott E et al. (2013) Loss-of-function mutations in RSPH1 cause primary ciliary dyskinesia with central-complex and radial-spoke defects. Am J Hum Genet. PMID 23993197
- Mishina Y et al. (2004) Bone morphogenetic protein type IA receptor signaling regulates postnatal osteoblast function and bone remodeling. J Biol Chem. PMID 15090551
- Ocón B et al. (2017) A Mucosal and Cutaneous Chemokine Ligand for the Lymphocyte Chemoattractant Receptor GPR15. Front Immunol. PMID 28936214
- Haining EJ et al. (2012) The TspanC8 subgroup of tetraspanins interacts with A disintegrin and metalloprotease 10 (ADAM10) and regulates its maturation and cell surface expression. J Biol Chem. PMID 23035126
- Gupta A et al. (2003) Breast cancer-specific gene 1 interacts with the mitotic checkpoint kinase BubR1. Oncogene. PMID 14576821
- Tseng PY et al. (2022) GPR15L is an epithelial inflammation-derived pruritogen. Sci Adv. PMID 35704588
- Lapinski PE et al. (2009) The T-cell-specific adapter protein family: TSAd, ALX, and SH2D4A/SH2D4B. Immunol Rev. PMID 19909368
- Haigis MC et al. (2006) SIRT4 inhibits glutamate dehydrogenase and opposes the effects of calorie restriction in pancreatic beta cells. Cell. PMID 16959573